Tetrahydrofolate biosynthesis in Methylorubrum rhodinum

Class: Cofactor biosynthesis. Proteins placed by automatic annotation (unreviewed entries).

Sub-pathway: 2-amino-4-hydroxy-6-hydroxymethyl-7,8-dihydropteridine diphosphate from 7,8-dihydroneopterin triphosphate
Step 3 of 4: dihydroneopterin aldolase (EC 4.1.2.25). Genes: HNR00_001944 (A0A840ZK75)
  7,8-dihydroneopterin = 6-hydroxymethyl-7,8-dihydropterin + glycolaldehyde [RHEA:10540]

Sub-pathway: 7,8-dihydrofolate from 2-amino-4-hydroxy-6-hydroxymethyl-7,8-dihydropteridine diphosphate and 4-aminobenzoate
Step 1 of 2: dihydropteroate synthase (EC 2.5.1.15). Genes: HNR00_001945 (A0A840ZJ92)
  (7,8-dihydropterin-6-yl)methyl diphosphate + 4-aminobenzoate = 7,8-dihydropteroate + diphosphate [RHEA:19949]
Step 2 of 2: tetrahydrofolate synthase (EC 6.3.2.17). Genes: HNR00_002276 (A0A840ZL73)
  (6S)-5,6,7,8-tetrahydrofolyl-(gamma-L-Glu)(n) + L-glutamate + ATP = (6S)-5,6,7,8-tetrahydrofolyl-(gamma-L-Glu)(n+1) + ADP + phosphate + H(+) [RHEA:10580]

Sub-pathway: 5,6,7,8-tetrahydrofolate from 7,8-dihydrofolate
Step 1 of 1: dihydrofolate reductase (EC 1.5.1.3). Genes: HNR00_000447 (A0A840ZF00)
  (6S)-5,6,7,8-tetrahydrofolate + NADP(+) = 7,8-dihydrofolate + NADPH + H(+) [RHEA:15009]

Not placed at a step:
Other members. Genes: HNR00_001943 (A0A840ZGV0)
